Methane metabolism in Neobacillus jeddahensis DSM 28281
Subsystem of AGORA2 Neobacillus jeddahensis DSM 28281, a genome-scale metabolic model of Neobacillus jeddahensis DSM 28281, version 2.01. It holds 3 reactions and 3 genes.
Reactions are grouped by the subsystem they have in other AGORA2 strains.

- formaldehyde + D-ribulose 5-phosphate(2-) <=> D-arabino-6-Phospho-hex-3-ulose in the cytoplasm. D-arabino-3-Hexulose 6-phosphate formaldehyde-lyase (EC 4.1.2.43), encoded by FY468_RS18510.
- D-arabino-6-Phospho-hex-3-ulose <=> D-Fructose 6-phosphate in the cytoplasm. 6-phospho-3-hexuloisomerase (EC 5.3.1.27), encoded by FY468_RS18515.
- (2R)-O-phospho-3-sulfolactic acid <=> H+ + Phosphoenolpyruvate + Sulfite in the cytoplasm. (2R)-O-phospho-3-sulfolactate sulfo-lyase (EC 4.4.1.19), encoded by FY468_RS22605.

Genes: FY468_RS18515, FY468_RS18510, FY468_RS22605